AGORA2 Clostridiales incertae sedis nov ERR1022334: Fatty acid oxidation
Organism: Clostridiales incertae sedis nov ERR1022334
9 reactions and 6 genes.

1. acetyl-CoA C-acyltransferase (butanoyl-CoA) (r) (ACACT2r), EC 2.3.1.16
   Acetyl-CoA + Butanoyl-CoA <-> 3-Oxohexanoyl-CoA + CoA  (cytosol)
   Genes: (Clostridiales_incertae_sedis_nov_ERR1022334.RAST.CDS.708 or Clostridiales_incertae_sedis_nov_ERR1022334.RAST.CDS.1708) or (Clostridiales_incertae_sedis_nov_ERR1022334.RAST.CDS.1708 or Clostridiales_incertae_sedis_nov_ERR1022334.RAST.CDS.708)

2. acetyl-CoA C-acyltransferase (hexanoyl-CoA) (r) (ACACT3r), EC 2.3.1.16
   Acetyl-CoA + Hexanoyl-CoA (n-C6:0CoA) <-> 3-Oxooctanoyl-CoA + CoA  (cytosol)
   Genes: Clostridiales_incertae_sedis_nov_ERR1022334.RAST.CDS.708 or Clostridiales_incertae_sedis_nov_ERR1022334.RAST.CDS.1708

3. acetyl-CoA C-acyltransferase (octanoyl-CoA) (r) (ACACT4r), EC 2.3.1.16
   Acetyl-CoA + Octanoyl-CoA (n-C8:0CoA) <-> 3-Oxodecanoyl-CoA + CoA  (cytosol)
   Genes: (Clostridiales_incertae_sedis_nov_ERR1022334.RAST.CDS.1708 or Clostridiales_incertae_sedis_nov_ERR1022334.RAST.CDS.708) or (Clostridiales_incertae_sedis_nov_ERR1022334.RAST.CDS.708 or Clostridiales_incertae_sedis_nov_ERR1022334.RAST.CDS.1708)

4. acetyl-CoA C-acyltransferase (decanoyl-CoA) (r) (ACACT5r), EC 2.3.1.16
   Acetyl-CoA + Decanoyl-CoA (n-C10:0CoA) <-> 3-Oxododecanoyl-CoA + CoA  (cytosol)
   Genes: (Clostridiales_incertae_sedis_nov_ERR1022334.RAST.CDS.708 or Clostridiales_incertae_sedis_nov_ERR1022334.RAST.CDS.1708) or (Clostridiales_incertae_sedis_nov_ERR1022334.RAST.CDS.1708 or Clostridiales_incertae_sedis_nov_ERR1022334.RAST.CDS.708)

5. acetyl-CoA C-acyltransferase (dodecanoyl-CoA) (r) (ACACT6r), EC 2.3.1.16
   Acetyl-CoA + Dodecanoyl-CoA (n-C12:0CoA) <-> 3-Oxotetradecanoyl-CoA + CoA  (cytosol)
   Genes: (Clostridiales_incertae_sedis_nov_ERR1022334.RAST.CDS.1708 or Clostridiales_incertae_sedis_nov_ERR1022334.RAST.CDS.708) or (Clostridiales_incertae_sedis_nov_ERR1022334.RAST.CDS.708 or Clostridiales_incertae_sedis_nov_ERR1022334.RAST.CDS.1708)

6. acetyl-CoA C-acyltransferase (tetradecanoyl-CoA) (r) (ACACT7r), EC 2.3.1.16
   Acetyl-CoA + Tetradecanoyl-CoA (n-C14:0CoA) <-> 3-oxopalmitoyl-CoA(4-) + CoA  (cytosol)
   Genes: Clostridiales_incertae_sedis_nov_ERR1022334.RAST.CDS.1708 or Clostridiales_incertae_sedis_nov_ERR1022334.RAST.CDS.708

7. Acetyl Coenzyme A Carboxylase (ACCOAC), EC 6.4.1.2
   Acetyl-CoA + ATP + Bicarbonate -> ADP + H+ + Malonyl-CoA + phosphate  (cytosol)
   Genes: Clostridiales_incertae_sedis_nov_ERR1022334.RAST.CDS.2363 or Clostridiales_incertae_sedis_nov_ERR1022334.RAST.CDS.2363

8. Malonyl Coenzyme A-Acp Transacylase (MCOATA), EC 2.3.1.85
   acyl carrier protein + Malonyl-CoA <-> CoA + Malonyl-[acyl-carrier protein]  (cytosol)
   Genes: (Clostridiales_incertae_sedis_nov_ERR1022334.RAST.CDS.257 or Clostridiales_incertae_sedis_nov_ERR1022334.RAST.CDS.1158) or Clostridiales_incertae_sedis_nov_ERR1022334.RAST.CDS.1408

9. Acetyl Coenzyme A Acp Transacylase (ACOATA), EC 2.3.1.38
   acyl carrier protein + Acetyl-CoA <-> Acetyl-ACP + CoA  (cytosol)
   Genes: Clostridiales_incertae_sedis_nov_ERR1022334.RAST.CDS.1408

Genes: Clostridiales_incertae_sedis_nov_ERR1022334.RAST.CDS.708, Clostridiales_incertae_sedis_nov_ERR1022334.RAST.CDS.1708, Clostridiales_incertae_sedis_nov_ERR1022334.RAST.CDS.2363, Clostridiales_incertae_sedis_nov_ERR1022334.RAST.CDS.1408, Clostridiales_incertae_sedis_nov_ERR1022334.RAST.CDS.257, Clostridiales_incertae_sedis_nov_ERR1022334.RAST.CDS.1158